L-lysine biosynthesis via DAP pathway in Pseudidiomarina aestuarii

Class: Amino-acid biosynthesis. Proteins placed by automatic annotation (unreviewed entries).

Sub-pathway: (S)-tetrahydrodipicolinate from L-aspartate
Step 1 of 4: aspartate kinase (EC 2.7.2.4); homoserine dehydrogenase (EC 1.1.1.3). Genes: CWE22_11220 (A0A7Z7ESP0)
  L-aspartate + ATP = 4-phospho-L-aspartate + ADP [RHEA:23776]
  L-homoserine + NADP(+) = L-aspartate 4-semialdehyde + NADPH + H(+) [RHEA:15761]
  L-homoserine + NAD(+) = L-aspartate 4-semialdehyde + NADH + H(+) [RHEA:15757]
Step 2 of 4: aspartate-semialdehyde dehydrogenase (EC 1.2.1.11). Genes: asd (CWE22_04730, A0A7Z6ZU69)
  L-aspartate 4-semialdehyde + phosphate + NADP(+) = 4-phospho-L-aspartate + NADPH + H(+) [RHEA:24284]
Step 3 of 4: 4-hydroxy-tetrahydrodipicolinate synthase (EC 4.3.3.7). Genes: dapA (CWE22_01420, A0A7Z7ET99)
  L-aspartate 4-semialdehyde + pyruvate = (2S,4S)-4-hydroxy-2,3,4,5-tetrahydrodipicolinate + H2O + H(+) [RHEA:34171]
Step 4 of 4: 4-hydroxy-tetrahydrodipicolinate reductase (EC 1.17.1.8). Genes: dapB (CWE22_04445, A0A7Z7ETT5)
  (S)-2,3,4,5-tetrahydrodipicolinate + NADP(+) + H2O = (2S,4S)-4-hydroxy-2,3,4,5-tetrahydrodipicolinate + NADPH + H(+) [RHEA:35331]
  (S)-2,3,4,5-tetrahydrodipicolinate + NAD(+) + H2O = (2S,4S)-4-hydroxy-2,3,4,5-tetrahydrodipicolinate + NADH + H(+) [RHEA:35323]

Sub-pathway: LL-2,6-diaminopimelate from (S)-tetrahydrodipicolinate (succinylase route)
Step 1 of 3: 2,3,4,5-tetrahydropyridine-2,6-dicarboxylate N-succinyltransferase (EC 2.3.1.117). Genes: dapD (CWE22_03295, A0A7Z6ZTT0)
  (S)-2,3,4,5-tetrahydrodipicolinate + succinyl-CoA + H2O = (S)-2-succinylamino-6-oxoheptanedioate + CoA [RHEA:17325]
Step 3 of 3: succinyl-diaminopimelate desuccinylase (EC 3.5.1.18). Genes: dapE (CWE22_01445, A0A7Z6ZT43)
  N-succinyl-(2S,6S)-2,6-diaminopimelate + H2O = (2S,6S)-2,6-diaminopimelate + succinate [RHEA:22608]

Sub-pathway: DL-2,6-diaminopimelate from LL-2,6-diaminopimelate
Step 1 of 1: diaminopimelate epimerase (EC 5.1.1.7). Genes: dapF (CWE22_11005, A0A7Z6ZS09)
  (2S,6S)-2,6-diaminopimelate = meso-2,6-diaminopimelate [RHEA:15393]

Sub-pathway: L-lysine from DL-2,6-diaminopimelate
Step 1 of 1: diaminopimelate decarboxylase (EC 4.1.1.20). Genes: lysA (CWE22_11000, A0A7Z6ZRN8)
  meso-2,6-diaminopimelate + H(+) = L-lysine + CO2 [RHEA:15101]
